EMBL GEMs Nitrosococcus watsonii C 113: Pyrimidine metabolism
Organism: Nitrosococcus watsonii C 113
3 reactions and 2 genes.
The model file names no subsystems; reactions are grouped by the subsystem or pathway that their identifiers have in BiGG, VMH, KEGG or MetaCyc, so a group may be only a fragment of its pathway.

- CTP + H+ + H2O → Ammonium + UTP in the cytosol. DCTP deaminase (EC 3.5.4.13), encoded by WP_013220785.1.
- H+ + IDP + Phosphoenolpyruvate → ITP + Pyruvate in the cytosol. Pyruvate kinase(5) (EC 2.7.1.40), encoded by WP_013220969.1.
- ITP + Uridine → H+ + IDP + UMP in the cytosol. Uridine kinase (ITP:Uridine) (EC 2.7.1.48), no gene assigned.

Genes: WP_013220785.1, WP_013220969.1